A KEGG organism pathway
Organism: Bifidobacterium eulemuris (Prokaryotes > Bacteria > Actinomycetota > Bifidobacterium)
Genes are placed on KEGG's reference pathway by orthology. The organism may not use every step.

## Genes
* BE0216_02100: NADP-dependent isocitrate dehydrogenase [K00031; EC 1.1.1.42]
* BE0216_01265: long-chain fatty acid--CoA ligase [K01897; EC 6.2.1.3]
* BE0216_02085: long-chain fatty acid--CoA ligase [K01897; EC 6.2.1.3]
* BE0216_02110: long-chain fatty acid--CoA ligase [K01897; EC 6.2.1.3]
* BE0216_09430: long-chain fatty acid--CoA ligase [K01897; EC 6.2.1.3]
* nudC (BE0216_09840): NAD(+) diphosphatase [K03426; EC 3.6.1.22]

This pathway is Peroxisome - Bifidobacterium eulemuris.
KEGG pathway beu04146
Class: Cellular Processes > Transport and catabolism

Peroxisomes are essential organelles that play a key role in redox signalling and lipid homeostasis. They contribute to many crucial metabolic processes such as fatty acid oxidation, biosynthesis of ether lipids and free radical detoxification. The biogenesis of peroxisomes starts with the early peroxins PEX3, PEX16 and PEX19 and proceeds via several steps. The import of membrane proteins into peroxisomes needs PEX19 for recognition, targeting and insertion via docking at PEX3. Matrix proteins in the cytosol are recognized by peroxisomal targeting signals (PTS) and transported to the docking complex at the peroxisomal membrane. Peroxisomes' deficiencies lead to severe and often fatal inherited peroxisomal disorders (PD). PDs are usually classified in two groups. The first group is disorders of peroxisome biogenesis which include Zellweger syndrome, and the second group is single peroxisomal enzyme deficiencies.
